L-tyrosine biosynthesis in Pseudocercospora musae

Class: Amino-acid biosynthesis. Proteins placed by automatic annotation (unreviewed entries).

Sub-pathway: (4-hydroxyphenyl)pyruvate from prephenate (NADP(+) route)
Step 1 of 1: prephenate dehydrogenase (NADP(+)) (EC 1.3.1.13). Genes: AC579_6463 (A0A139IK64)
  prephenate + NADP(+) = 3-(4-hydroxyphenyl)pyruvate + CO2 + NADPH [RHEA:21640]
